Organism: Saccharum spontaneum
Source: WildsugarcaneCyc enzyme list, placed on PMN pathways by enzyme name (computationally predicted pathway/genome database)

Steps:
1. pyruvate + phosphate + ATP <=> H+ + phosphoenolpyruvate + AMP + diphosphate (EC 2.7.9.1)
   enzyme: pyruvate phosphate dikinase, encoded by SSPON.01G0012980-4D, SSPON.01G0059470-1D, SSPON.01G0012980-2B, SSPON.01G0012990-2B, SSPON.07G0008260-1A, SSPON.07G0008260-2B, SSPON.07G0008260-1P, SSPON.07G0008260-3D, SSPON.01G0012990-1A, SSPON.01G0012980-1T, SSPON.01G0012990-3C
2. phosphoenolpyruvate + hydrogen carbonate => phosphate + oxaloacetate (EC 4.1.1.31)
   enzyme: phosphoenolpyruvate carboxylase, encoded by SSPON.04G0014380-2C, SSPON.04G0014380-3D, SSPON.03G0018760-1A, SSPON.03G0031100-1B, SSPON.02G0016740-1A, SSPON.03G0018760-2B, SSPON.03G0031100-1T, SSPON.03G0031100-2C, SSPON.02G0016740-1T, SSPON.02G0016740-2B, SSPON.02G0016740-1P, SSPON.06G0007310-1A, SSPON.03G0018760-1T, SSPON.03G0018760-3C, SSPON.03G0044260-1C, SSPON.06G0007310-2B, SSPON.03G0031100-3D, SSPON.08G0020640-1B, SSPON.08G0020640-1P, SSPON.06G0007310-3C, SSPON.03G0018760-4D, SSPON.06G0029640-1C, SSPON.02G0016740-3C, SSPON.06G0007310-4D, SSPON.08G0020640-2D, SSPON.04G0014380-1A, SSPON.02G0016740-4D
3. acetyl-CoA + H2O + oxaloacetate => citrate + coenzyme A + H+ (EC 2.3.3.3, 2.3.3.16, 2.3.3.1)
   enzyme: citrate synthase, encoded by SSPON.04G0014600-3C, SSPON.04G0014600-1A, SSPON.04G0015990-1A, SSPON.04G0014600-2B, SSPON.04G0015990-2B
4. citrate <=> cis-aconitate + H2O (EC 4.2.1.3)
   enzyme: aconitase, encoded by SSPON.01G0002150-4D, SSPON.01G0002150-1P, SSPON.01G0002150-2B, SSPON.05G0015490-1A, SSPON.05G0029810-1B, SSPON.01G0002150-3C, SSPON.02G0036640-1B, SSPON.05G0015490-2D, SSPON.06G0009790-1A, SSPON.06G0023260-1B, SSPON.06G0023260-1P, SSPON.06G0023260-2C, SSPON.01G0002150-1A, SSPON.06G0009770-4D, SSPON.06G0023260-3D, SSPON.02G0036640-2D
5. cis-aconitate + H2O <=> D-threo-isocitrate (EC 4.2.1.3)
   enzyme: aconitase, encoded by SSPON.01G0002150-4D, SSPON.01G0002150-1P, SSPON.01G0002150-2B, SSPON.05G0015490-1A, SSPON.05G0029810-1B, SSPON.01G0002150-3C, SSPON.02G0036640-1B, SSPON.05G0015490-2D, SSPON.06G0009790-1A, SSPON.06G0023260-1B, SSPON.06G0023260-1P, SSPON.06G0023260-2C, SSPON.01G0002150-1A, SSPON.06G0009770-4D, SSPON.06G0023260-3D, SSPON.02G0036640-2D
6. D-threo-isocitrate + NADP+ <=> 2-oxoglutarate + CO2 + NADPH (EC 1.1.1.42)
   enzyme: isocitrate dehydrogenase, encoded by SSPON.04G0009130-3D, SSPON.03G0010040-1A, SSPON.03G0016690-1A, SSPON.05G0007390-1A, SSPON.05G0008810-1A, SSPON.03G0010040-2B, SSPON.03G0010040-1P, SSPON.05G0007390-2B, SSPON.03G0016690-2B, SSPON.03G0010040-2P, SSPON.05G0008810-2C, SSPON.05G0008810-3D, SSPON.03G0010040-3C, SSPON.03G0010040-3P, SSPON.03G0016690-3C, SSPON.03G0010040-4D, SSPON.03G0016690-4D, SSPON.04G0009090-1A, SSPON.04G0009090-1P, SSPON.04G0009090-2B, SSPON.04G0009130-2B
7. NAD+ + D-threo-isocitrate => 2-oxoglutarate + NADH + CO2 (EC 1.1.1.286, 1.1.1.41)
   enzyme: isocitrate dehydrogenase, encoded by SSPON.04G0009130-3D, SSPON.03G0010040-1A, SSPON.03G0016690-1A, SSPON.05G0007390-1A, SSPON.05G0008810-1A, SSPON.03G0010040-2B, SSPON.03G0010040-1P, SSPON.05G0007390-2B, SSPON.03G0016690-2B, SSPON.03G0010040-2P, SSPON.05G0008810-2C, SSPON.05G0008810-3D, SSPON.03G0010040-3C, SSPON.03G0010040-3P, SSPON.03G0016690-3C, SSPON.03G0010040-4D, SSPON.03G0016690-4D, SSPON.04G0009090-1A, SSPON.04G0009090-1P, SSPON.04G0009090-2B, SSPON.04G0009130-2B
   follows step 5
8. 2-oxoglutarate + L-glutamine + 2 reduced ferredoxin [iron-sulfur] cluster + 2 H+ => 2 L-glutamate + 2 oxidized ferredoxin [iron-sulfur] cluster (EC 1.4.7.1)
   enzyme: glutamate dehydrogenase (ferredoxin), encoded by SSPON.02G0001660-1A, SSPON.02G0001660-1P, SSPON.02G0001660-2B, SSPON.02G0049000-1C
   follows step 6
9. ammonium + L-glutamate + ATP => H+ + L-glutamine + ADP + phosphate (EC 6.3.1.2)
   enzyme: glutamine synthetase, encoded by SSPON.04G0004050-4D, SSPON.01G0026870-1A, SSPON.01G0007760-3D, SSPON.01G0026870-2D, SSPON.01G0007760-1P, SSPON.01G0007760-2B, SSPON.05G0021990-1B, SSPON.01G0018920-2B, SSPON.05G0021990-2C, SSPON.05G0021990-3D, SSPON.04G0004050-1A, SSPON.01G0007760-1A, SSPON.04G0004050-2B, SSPON.01G0018920-1A, SSPON.04G0004050-3C

Genes (99): SSPON.01G0012980-4D, SSPON.01G0059470-1D, SSPON.01G0012980-2B, SSPON.01G0012990-2B, SSPON.07G0008260-1A, SSPON.07G0008260-2B, SSPON.07G0008260-1P, SSPON.07G0008260-3D, SSPON.01G0012990-1A, SSPON.01G0012980-1T, SSPON.01G0012990-3C, SSPON.04G0014380-2C, SSPON.04G0014380-3D, SSPON.03G0018760-1A, SSPON.03G0031100-1B, SSPON.02G0016740-1A, SSPON.03G0018760-2B, SSPON.03G0031100-1T, SSPON.03G0031100-2C, SSPON.02G0016740-1T, SSPON.02G0016740-2B, SSPON.02G0016740-1P, SSPON.06G0007310-1A, SSPON.03G0018760-1T, SSPON.03G0018760-3C, SSPON.03G0044260-1C, SSPON.06G0007310-2B, SSPON.03G0031100-3D, SSPON.08G0020640-1B, SSPON.08G0020640-1P, SSPON.06G0007310-3C, SSPON.03G0018760-4D, SSPON.06G0029640-1C, SSPON.02G0016740-3C, SSPON.06G0007310-4D, SSPON.08G0020640-2D, SSPON.04G0014380-1A, SSPON.02G0016740-4D, SSPON.04G0014600-3C, SSPON.04G0014600-1A, SSPON.04G0015990-1A, SSPON.04G0014600-2B, SSPON.04G0015990-2B, SSPON.01G0002150-4D, SSPON.01G0002150-1P, SSPON.01G0002150-2B, SSPON.05G0015490-1A, SSPON.05G0029810-1B, SSPON.01G0002150-3C, SSPON.02G0036640-1B, SSPON.05G0015490-2D, SSPON.06G0009790-1A, SSPON.06G0023260-1B, SSPON.06G0023260-1P, SSPON.06G0023260-2C, SSPON.01G0002150-1A, SSPON.06G0009770-4D, SSPON.06G0023260-3D, SSPON.02G0036640-2D, SSPON.04G0009130-3D, SSPON.03G0010040-1A, SSPON.03G0016690-1A, SSPON.05G0007390-1A, SSPON.05G0008810-1A, SSPON.03G0010040-2B, SSPON.03G0010040-1P, SSPON.05G0007390-2B, SSPON.03G0016690-2B, SSPON.03G0010040-2P, SSPON.05G0008810-2C, SSPON.05G0008810-3D, SSPON.03G0010040-3C, SSPON.03G0010040-3P, SSPON.03G0016690-3C, SSPON.03G0010040-4D, SSPON.03G0016690-4D, SSPON.04G0009090-1A, SSPON.04G0009090-1P, SSPON.04G0009090-2B, SSPON.04G0009130-2B, SSPON.02G0001660-1A, SSPON.02G0001660-1P, SSPON.02G0001660-2B, SSPON.02G0049000-1C, SSPON.04G0004050-4D, SSPON.01G0026870-1A, SSPON.01G0007760-3D, SSPON.01G0026870-2D, SSPON.01G0007760-1P, SSPON.01G0007760-2B, SSPON.05G0021990-1B, SSPON.01G0018920-2B, SSPON.05G0021990-2C, SSPON.05G0021990-3D, SSPON.04G0004050-1A, SSPON.01G0007760-1A, SSPON.04G0004050-2B, SSPON.01G0018920-1A, SSPON.04G0004050-3C

This is the pathway L-glutamine biosynthesis III

Identifier: PWY-6549
Synonyms: L-glutamine biosynthesis (nitrogen remobilization from senescing leaves); glutamine biosynthesis (nitrogen remobilization from senescing leaves)
Pathway class: L-glutamine Biosynthesis
Linked pathways: pyruvate -> alanine degradation III
Evidence in the reference record: experimental
References: PMID 20202167

Summary (from the reference record of this pathway):
General Background In plants, the protein levels in seeds influence seed survival in natural settings and help determine the seeds' nutritional value and processing properties when they are grown for human and animal consumption. A large fraction of this protein content may be derived from the remobilization of nitrogen from proteins in senescing leaves [PMID 11244107, 16690166, 17244043]. This nitrogen can be transported in the form of amino acids, prinicipally glutamine, through the phloem. Improving the efficiency of this process could lead to the production of seed-based crops with higher protein levels [PMID 20202167]. One of the enzymes in this pathway, pyruvate, orthodiphosphate dikinase (PPDK), plays a prominent role in photosynthesis in C4 plants such as Zea mays (maize), yet it is also expressed in C3 plants, such as Arabidopsis thaliana col. This pathway may help to explain the physiological function of PPDK in C3 plants [PMID 20202167]. Interestingly, in all plant species studied to date, both a cytosolic and a chloroplastic isoform of the PPDK enzyme are generated from alternative promoters upstream of the same chromosomal locus. Over-expression of the cytosolic form of this enzyme in Arabidopsis during senescence can lead to an increase in seed weight and seed nitrogen content indicating that this form of the enzyme may be important for nitrogen remobilization [PMID 20202167]. About This Pathway Portions of this pathway likely occurs in several subcellular compartments, notably, the cytosol, mitochondria, and chloroplast. The pyruvate that initally feeds into this pathway may be derived from the deamination of some amino acids, such as threonine, glycine, serine, alanine, and cysteine. Starting with pyruvate, after the sequential activities of cytosolic PPDK and PEP carboxylase, the oxaloacetate (OAA) produced can flow into the TCA cycle in the mitochondria where it can be converted to citrate. The citrate may be metabolized in the mitochondria or the cytosol by aconitase. The subsequent transformation of isocitrate into 2-oxoglutarate can be catalyzed by NAD+-dependent isocitrate dehydrogenase in the mitochondria [PMID 16527867] or by NADP+-dependent isocitrate dehydrogenase in the cytosol [PMID 20199623, 20202167]. In the chloroplast, this 2-oxoglutarate carbon skeleton can then be transformed into a nitrogen-transporting amino acid by the activities of glutamate synthase and glutamine synthase. The resulting L-glutamine can then be exported to seeds through the phloem [PMID 20202167].
